Organism: Novosphingobium chloroacetimidivorans. Proteins placed by automatic annotation (unreviewed entries).

Sub-pathway: D-glyceraldehyde 3-phosphate and glycerone phosphate from D-glucose
Step 2 of 4: glucose-6-phosphate isomerase (EC 5.3.1.9). Genes: pgi (HNO88_003114, A0A7W7KBH9)
  alpha-D-glucose 6-phosphate = beta-D-fructose 6-phosphate [RHEA:11816]

Sub-pathway: D-glyceraldehyde 3-phosphate from glycerone phosphate
Step 1 of 1: triose-phosphate isomerase (EC 5.3.1.1). Genes: tpiA (HNO88_000338, A0A7W7K6Z7)
  D-glyceraldehyde 3-phosphate = dihydroxyacetone phosphate [RHEA:18585]

Sub-pathway: pyruvate from D-glyceraldehyde 3-phosphate
Step 2 of 5: phosphoglycerate kinase (EC 2.7.2.3). Genes: pgk (HNO88_002422, A0A7W7KAV4)
  (2R)-3-phosphoglycerate + ATP = (2R)-3-phospho-glyceroyl phosphate + ADP [RHEA:14801]
Step 3 of 5: phosphoglycerate mutase (2,3-diphosphoglycerate-dependent) (EC 5.4.2.11); phosphoglycerate mutase (2,3-diphosphoglycerate-independent) (EC 5.4.2.12). Genes: gpmA (HNO88_001254, A0A7W7K8H8)
  (2R)-2-phosphoglycerate = (2R)-3-phosphoglycerate [RHEA:15901]
Step 4 of 5: phosphopyruvate hydratase (EC 4.2.1.11). Genes: eno (HNO88_000420, A0A7W7NU29)
  (2R)-2-phosphoglycerate = phosphoenolpyruvate + H2O [RHEA:10164]
Step 5 of 5: pyruvate kinase (EC 2.7.1.40). Genes: HNO88_000641 (A0A7W7K7V4)
  pyruvate + ATP = phosphoenolpyruvate + ADP + H(+) [RHEA:18157]

Not placed at a step:
Other members. Genes: HNO88_002420 (A0A7W7KA87)

Pathway: glycolysis (carbohydrate degradation) in Novosphingobium chloroacetimidivorans.
